Styrene degradation in Phaeosphaeria nodorum (strain SN15 / ATCC MYA-4574 / FGSC 10173)
Subsystem of Path2Models BMID000000140937, a genome-scale metabolic model of Phaeosphaeria nodorum (strain SN15 / ATCC MYA-4574 / FGSC 10173). It holds 4 reactions and 9 genes.
The model assigns no subsystems; reactions are grouped by the KEGG pathway of their KEGG reaction, so a group may be only a fragment of its pathway. Arrows are two-way because the pipeline did not curate directions.

1. Homogentisate:oxygen 1,2-oxidoreductase (decyclizing) (MNXR2959_i), EC 1.13.11.5
   H(+) + 4-maleylacetoacetate <-> homogentisate + dioxygen  (intracellular)
   Genes: SNOG_06876 or SNOG_15060
   KEGG R02519

2. R05487 (MNXR16142_i), EC 1.14.13.-
   H2O + (2-hydroxyphenyl)acetate + NAD(+) <-> H(+) + NADH(2-) + dioxygen + phenylacetate  (intracellular)
   Genes: SNOG_06873
   KEGG R05487

3. 2-phenylacetamide amidohydrolase (MNXR706_i), EC 3.5.1.4
   H(+) + H2O + 2-phenylacetamide <-> H(+) + NH4(+) + phenylacetate  (intracellular)
   Genes: SNOG_06882 or SNOG_13127 or SNOG_14176 or SNOG_15652
   KEGG R02540

4. 4-fumarylacetoacetate fumarylhydrolase (MNXR2339_i), EC 3.7.1.2
   H2O + 4-fumarylacetoacetate(2-) <-> H(+) + acetoacetate + fumarate(2-)  (intracellular)
   Genes: SNOG_00935 or SNOG_06874
   KEGG R01364